L-phenylalanine biosynthesis in Acinetobacter populi

Class: Amino-acid biosynthesis. Proteins placed by automatic annotation (unreviewed entries).

Sub-pathway: phenylpyruvate from prephenate
Step 1 of 1: prephenate dehydratase (EC 4.2.1.51); chorismate mutase (EC 5.4.99.5). Genes: CAP51_10330 (A0A1Z9YXY1)
  prephenate + H(+) = 3-phenylpyruvate + CO2 + H2O [RHEA:21648]
  chorismate = prephenate [RHEA:13897]
